# RNA biosynthesis > transcriptional regulation > Homeobox  transcription factor superfamily > transcription factor (HD-ZIP III)

Organism: Secale cereale
Source: MapMan bin assignment (PLAZA 5.0)

Genes assigned to this bin (7):
- GWHGASIY001846
- GWHGASIY014336
- GWHGASIY024382
- GWHGASIY024386
- GWHGASIY028110
- GWHGASIY030369
- GWHGASIY042420

Identifier: 15.5.3.2
Parent bin: RNA biosynthesis > transcriptional regulation > Homeobox  transcription factor superfamily
